# Amino sugar and nucleotide sugar metabolism - Veillonella parvula
KEGG pathway vpr00520
Organism: Veillonella parvula (Prokaryotes > Bacteria > other Bacillota > Veillonella)
Genes are placed on KEGG's reference pathway by orthology. The organism may not use every step.
Class: Metabolism > Glycan biosynthesis and metabolism

UDP-MurNAc biosynthesis, Fru-6P => UDP-MurNAc (module M00995, complete in this genome)
Step 1: D-Fructose 6-phosphate => D-Glucosamine 6-phosphate. L-Glutamine + D-Fructose 6-phosphate <=> L-Glutamate + D-Glucosamine 6-phosphate (R00768, EC 2.6.1.16). Catalysed by glutamine---fructose-6-phosphate transaminase (isomerizing): Vpar_0299.
Step 2: D-Glucosamine 6-phosphate <=> alpha-D-Glucosamine 1-phosphate. alpha-D-Glucosamine 1-phosphate <=> D-Glucosamine 6-phosphate (R02060, EC 5.4.2.10). Catalysed by phosphoglucosamine mutase: Vpar_0295.
Step 3: alpha-D-Glucosamine 1-phosphate => N-Acetyl-alpha-D-glucosamine 1-phosphate. Acetyl-CoA + alpha-D-Glucosamine 1-phosphate <=> CoA + N-Acetyl-alpha-D-glucosamine 1-phosphate (R05332, EC 2.3.1.157). Catalysed by bifunctional UDP-N-acetylglucosamine pyrophosphorylase / glucosamine-1-phosphate N-acetyltransferase: Vpar_0607.
Step 4: N-Acetyl-alpha-D-glucosamine 1-phosphate => UDP-N-acetyl-alpha-D-glucosamine. UTP + N-Acetyl-alpha-D-glucosamine 1-phosphate <=> Diphosphate + UDP-N-acetyl-alpha-D-glucosamine (R00416, EC 2.7.7.23). Catalysed by bifunctional UDP-N-acetylglucosamine pyrophosphorylase / glucosamine-1-phosphate N-acetyltransferase: Vpar_0607.
Step 5: UDP-N-acetyl-alpha-D-glucosamine => UDP-N-acetyl-3-(1-carboxyvinyl)-D-glucosamine. Phosphoenolpyruvate + UDP-N-acetyl-alpha-D-glucosamine <=> UDP-N-acetyl-3-(1-carboxyvinyl)-D-glucosamine + Orthophosphate (R00660, EC 2.5.1.7). Catalysed by UDP-N-acetylglucosamine 1-carboxyvinyltransferase: Vpar_0517.
Step 6: UDP-N-acetyl-3-(1-carboxyvinyl)-D-glucosamine => UDP-N-acetylmuramate. UDP-N-acetylmuramate + NAD+ <=> UDP-N-acetyl-3-(1-carboxyvinyl)-D-glucosamine + NADH + H+ (R03191, EC 1.3.1.98). Catalysed by UDP-N-acetylmuramate dehydrogenase: Vpar_1326. Alternatively: UDP-N-acetylmuramate + NADP+ <=> UDP-N-acetyl-3-(1-carboxyvinyl)-D-glucosamine + NADPH + H+ (R03192, EC 1.3.1.98). Catalysed by UDP-N-acetylmuramate dehydrogenase: Vpar_1326.

UDP-GlcA/GalA biosynthesis, UDP-Glc => UDP-GlcA => UDP-GalA (module M00999, complete in this genome)
Step 1: UDP-glucose => UDP-glucuronate. UDP-glucose + H2O + 2 NAD+ <=> UDP-glucuronate + 2 NADH + 2 H+ (R00286, EC 1.1.1.22). Catalysed by UDPglucose 6-dehydrogenase: Vpar_0683.
Step 2: UDP-glucuronate <=> UDP-D-galacturonate (R01385, EC 5.1.3.6). Catalysed by UDP-glucuronate 4-epimerase: Vpar_0682.

UDP-Galf biosynthesis, UDP-Glc => UDP-Galf (module M01004, complete in this genome)
Step 1: UDP-glucose <=> UDP-alpha-D-galactose (R00291, EC 5.1.3.2). Catalysed by UDP-glucose 4-epimerase: Vpar_0656, Vpar_0659.
Step 2: UDP-alpha-D-galactose <=> UDP-alpha-D-galactofuranose (R00505, EC 5.4.99.9). Catalysed by UDP-galactopyranose mutase: Vpar_0023.

UDP-Glc biosynthesis, Glc => UDP-Glc (module M00549, partly present)
Step 1: alpha-D-Glucose => alpha-D-Glucose 6-phosphate. Reaction R01786 or R02189. No gene is listed for this step.
Step 2: alpha-D-Glucose 6-phosphate <=> D-Glucose 1-phosphate. D-Glucose 1-phosphate <=> alpha-D-Glucose 6-phosphate (R00959, EC 5.4.2.2). Catalysed by phosphoglucomutase: Vpar_1545.
Step 3: D-Glucose 1-phosphate <=> UDP-glucose. UTP + D-Glucose 1-phosphate <=> Diphosphate + UDP-glucose (R00289, EC 2.7.7.9). Catalysed by UTP--glucose-1-phosphate uridylyltransferase: Vpar_0648.

Further reactions
UDP-N-acetyl-alpha-D-glucosamine <=> UDP-N-acetyl-D-mannosamine (R00420, EC 5.1.3.14). Catalysed by UDP-N-acetylglucosamine 2-epimerase (non-hydrolysing): Vpar_1541.
Chitobiose => N-Acetyl-D-glucosamine. Chitobiose + H2O <=> 2 N-Acetyl-D-glucosamine (R00022, EC 3.2.1.52). Catalysed by beta-N-acetylhexosaminidase: Vpar_1773, Vpar_1829.
alpha-D-Glucose 6-phosphate <=> beta-D-Fructose 6-phosphate (R02740, EC 5.3.1.9). Catalysed by glucose-6-phosphate isomerase: Vpar_0658.
alpha-D-Glucose 6-phosphate <=> D-Fructose 6-phosphate (R13199, EC 5.3.1.9). Catalysed by glucose-6-phosphate isomerase: Vpar_0658.
UDP-L-arabinose <=> UDP-L-arabinofuranose (R09009, EC 5.4.99.9). Catalysed by UDP-galactopyranose mutase: Vpar_0023.

Compounds on the reference map, across all species
UDP-glucose; D-Glucose; UDP-N-acetyl-alpha-D-glucosamine; UDP-alpha-D-galactose; D-Fructose 6-phosphate; D-Fructose; GDP-mannose; D-Glucose 1-phosphate; N-Acetyl-D-glucosamine; D-Mannose; UDP-glucuronate; D-Xylose; UDP-D-xylose; D-Glucuronate; UDP-N-acetyl-D-galactosamine; D-Arabinose; L-Arabinose; alpha-D-Glucose; D-Mannose 6-phosphate; GDP-L-fucose; D-Glucosamine; D-Galacturonate; D-Glucosamine 6-phosphate; N-Acetyl-D-glucosamine 6-phosphate; GDP-glucose; alpha-D-Galactose 1-phosphate; Chitin; ADP-glucose; CDP-glucose; UDP-D-galacturonate; D-Mannose 1-phosphate; N-Acetyl-D-mannosamine; alpha-D-Glucose 6-phosphate; Pectin; Chitosan; dTDP-glucose; UDP-L-arabinose; GDP-D-mannuronate; alpha-D-Galactose; L-Fucose; UDP-N-acetylmuramate; N-Acetyl-D-galactosamine; UDP-N-acetyl-D-mannosamine; UDP-apiose; Chitobiose; D-Galactosamine; GDP-L-galactose; 1,4-beta-D-Xylan; Arabinan; N-Acetylmuramate; L-Fucose 1-phosphate; UDP-alpha-D-galactofuranose; alpha-D-Xylose 1-phosphate; beta-L-Arabinose 1-phosphate; 1-Phospho-alpha-D-galacturonate; N-Acetyl-D-mannosamine 6-phosphate; N-Acetyl-alpha-D-glucosamine 1-phosphate; UDP-N-acetyl-3-(1-carboxyvinyl)-D-glucosamine; D-Glucuronate 1-phosphate; D-Glucosaminide; alpha-D-Glucosamine 1-phosphate; N-Acetyl-D-galactosamine 6-phosphate; D-Galactosamine 6-phosphate; UDP-6-sulfoquinovose; GDP-L-gulose; alpha-D-Arabinopyranose 1-phosphate; N-Acetylmuramic acid 6-phosphate; GDP-D-arabinopyranose; N-Acetyl-alpha-D-galactosamine 1-phosphate; UDP-L-arabinofuranose; 1,6-Anhydro-N-acetyl-beta-muramate; N-Acetylmuramic acid alpha-1-phosphate; alpha-D-Galactosamine 1-phosphate

Modules complete in this genome
UDP-GlcNAc biosynthesis, prokaryotes, Fru-6P => UDP-GlcNAc (M00909)
UDP-MurNAc biosynthesis, Fru-6P => UDP-MurNAc (M00995)
UDP-GlcA/GalA biosynthesis, UDP-Glc => UDP-GlcA => UDP-GalA (M00999)
UDP-Galf biosynthesis, UDP-Glc => UDP-Galf (M01004)

Related pathways
Glycolysis / Gluconeogenesis; Pentose and glucuronate interconversions; Fructose and mannose metabolism; Galactose metabolism; Ascorbate and aldarate metabolism; Starch and sucrose metabolism; Lipopolysaccharide biosynthesis; Biosynthesis of various nucleotide sugars; Peptidoglycan biosynthesis
